Synthesis of PIPs in the nucleus

Organism: Schizosaccharomyces pombe
Source: Reactome R-SPO-8847453

Inferred computationally, by protein orthology, from the curated human pathway; names of forms and residue numbers follow that pathway's proteins.

Parent pathway: PI Metabolism

Evidence (PubMed): 16949365, 17940011, 10698683

Steps:

Reaction 1: PI5P is phosphorylated to PI(4,5)P2 by PIP4K2 dimers in the nucleus
PI5P + ATP -> ADP + PI(4,5)P2
Compartment: nucleoplasm
Catalyst: PIP4K2 dimers, 1-phosphatidylinositol-5-phosphate 4-kinase activity (EC 2.7.1.149)
Where:
  PI5P = 1-phosphatidyl-1D-myo-inositol 5-phosphate(3-)
  PI(4,5)P2 = 1-phosphatidyl-1D-myo-inositol 4,5-bisphosphate(5-)
  PIP4K2 dimers = any of PIP4K2B:PIP4K2B, PIP4K2A:PIP4K2B, PIP4K2A:PIP4K2A, PIP4K2B:PIP4K2C, PIP4K2A:PIP4K2C, PIP4K2C:PIP4K2C
  PIP4K2B:PIP4K2B = complex of 2 its3(1-416)
  PIP4K2A:PIP4K2B = complex of its3(1-416), its3(2-406)
  PIP4K2A:PIP4K2A = complex of 2 its3(2-406)
  PIP4K2B:PIP4K2C = complex of its3(1-416), its3(2-421)
  PIP4K2A:PIP4K2C = complex of its3(2-421), its3(2-406)
  PIP4K2C:PIP4K2C = complex of 2 its3(2-421)
Evidence (PubMed): 20583997, 16949365, 10698683

Members (1): its3